Organism: Vanilla planifolia
Source: MapMan bin assignment (PLAZA 5.0)

Genes assigned to this bin (2):
- HPP92_005401
- HPP92_011594

MapMan bin: Nutrient uptake > phosphorus assimilation > phosphate uptake > phosphate transporter (PHO1)
Identifier: 25.3.2.2
Parent bin: Nutrient uptake > phosphorus assimilation > phosphate uptake
